Coenzyme metabolism > NAD/NADP biosynthesis > nicotinamide/nicotinate mononucleotide adenylyltransferase
Aquilegia oxysepala, MapMan bin assignment (PLAZA 5.0)

Identifier: 7.9.3
Parent bin: Coenzyme metabolism > NAD/NADP biosynthesis

Genes assigned to this bin (1):
- Aqoxy4G03118
